Pathway: Valine, leucine and isoleucine degradation - Corynebacterium diphtheriae HC03
KEGG pathway cdr00280
Organism: Corynebacterium diphtheriae HC03 (Prokaryotes > Bacteria > Actinomycetota > Corynebacterium)
Projected from a reference pathway through KEGG orthologs, so not all of it need apply to this organism.
Class: Metabolism > Amino acid metabolism

[Propanoyl-CoA metabolism, propanoyl-CoA => succinyl-CoA (module M00741, complete in this genome)]
1. Propanoyl-CoA => (S)-Methylmalonyl-CoA. ATP + Propanoyl-CoA + HCO3- <=> ADP + Orthophosphate + (S)-Methylmalonyl-CoA (R01859, EC 6.4.1.3). Catalysed by acetyl-CoA/propionyl-CoA/long-chain acyl-CoA carboxylase, biotin carboxylase, biotin carboxyl carrier protein: accBC (CDHC03_0574); propionyl-CoA/long-chain acyl-CoA carboxylase carboxyl transferase subunit: accD1 (CDHC03_0582), pccB1 (CDHC03_0584); acyl-CoA carboxylase epsilon subunit: CDHC03_0581.
2. (S)-Methylmalonyl-CoA <=> (R)-Methylmalonyl-CoA. (R)-Methylmalonyl-CoA <=> (S)-Methylmalonyl-CoA (R02765, EC 5.1.99.1). Catalysed by methylmalonyl-CoA/ethylmalonyl-CoA epimerase: CDHC03_0960.
3. (R)-Methylmalonyl-CoA <=> Succinyl-CoA (R00833, EC 5.4.99.2). Catalysed by methylmalonyl-CoA mutase: sbm (CDHC03_1177), CDHC03_1178.

[Further reactions]
  L-Leucine <=> 4-Methyl-2-oxopentanoate. L-Leucine + 2-Oxoglutarate <=> 4-Methyl-2-oxopentanoate + L-Glutamate (R01090, EC 2.6.1.42). Catalysed by branched-chain amino acid aminotransferase: ilvE (CDHC03_1548).
  Enzyme N6-(dihydrolipoyl)lysine => Enzyme N6-(lipoyl)lysine. Enzyme N6-(dihydrolipoyl)lysine + NAD+ <=> Enzyme N6-(lipoyl)lysine + NADH + H+ (R07618, EC 1.8.1.4). Catalysed by dihydrolipoyl dehydrogenase: lpd (CDHC03_0297).
  (S)-3-Hydroxyisobutyrate <=> (S)-Methylmalonate semialdehyde. (S)-3-Hydroxyisobutyrate + NAD+ <=> (S)-Methylmalonate semialdehyde + NADH + H+ (R05066, EC 1.1.1.31). Catalysed by 3-hydroxyisobutyrate dehydrogenase: CDHC03_1970.
  L-Valine <=> 3-Methyl-2-oxobutanoic acid. L-Valine + 2-Oxoglutarate <=> 3-Methyl-2-oxobutanoic acid + L-Glutamate (R01214, EC 2.6.1.42). Catalysed by branched-chain amino acid aminotransferase: ilvE.
  L-Isoleucine <=> (S)-3-Methyl-2-oxopentanoic acid. L-Isoleucine + 2-Oxoglutarate <=> (S)-3-Methyl-2-oxopentanoic acid + L-Glutamate (R02199, EC 2.6.1.42). Catalysed by branched-chain amino acid aminotransferase: ilvE.

[Modules complete in this genome]
  Propanoyl-CoA metabolism, propanoyl-CoA => succinyl-CoA (M00741)
